Manes.15G130800 targets (part 2 of 2)
Manihot esculenta, PlantRegMap

Method: promoter motif matches that lie in conserved elements or pass the FunTFBS conservation filter

Targets with a motif in a conserved element, continued:
Manes.08G131800, Manes.09G149800, Manes.18G006300, Manes.03G056300, Manes.03G076500, Manes.15G084700, Manes.07G086700, Manes.07G131900, Manes.11G079400, Manes.15G095400, Manes.14G135000, Manes.02G026900, Manes.06G056000, Manes.04G102600, Manes.04G020100, Manes.11G134700, Manes.15G141300, Manes.05G108700, Manes.15G049500, Manes.16G115300, Manes.15G053100, Manes.15G081200, Manes.12G105500, Manes.03G055000, Manes.01G077200,
Manes.18G052300, Manes.08G051600, Manes.10G085200, Manes.03G165200, Manes.08G012900, Manes.03G030600, Manes.16G025900, Manes.03G201700, Manes.11G019700, Manes.09G080600, Manes.04G027900, Manes.13G048700, Manes.12G016300, Manes.11G157300, Manes.05G052900, Manes.04G093900, Manes.09G161900, Manes.18G103100, Manes.09G018100, Manes.08G130100, Manes.14G065700, Manes.10G049600, Manes.03G104700, Manes.03G035400, Manes.18G104300,
Manes.08G044500, Manes.02G227000, Manes.14G103300, Manes.10G035900, Manes.02G013300, Manes.02G165100, Manes.01G274000, Manes.04G066900, Manes.05G089000, Manes.10G089600, Manes.15G106300, Manes.14G154300, Manes.16G092100, Manes.13G016300, Manes.13G060700, Manes.06G108300, Manes.14G059100, Manes.03G131100, Manes.03G018100, Manes.08G022300, Manes.01G120000, Manes.13G063200, Manes.11G130200, Manes.14G005000, Manes.11G013600,
Manes.18G039700, Manes.04G150200, Manes.05G108300, Manes.14G161100, Manes.14G104900, Manes.04G156500, Manes.11G157900, Manes.16G042500, Manes.12G031200, Manes.08G031600, Manes.17G112300, Manes.08G094000, Manes.01G023800, Manes.05G173600, Manes.05G161100, Manes.05G152000, Manes.12G034600, Manes.16G001500, Manes.15G087500, Manes.01G264000, Manes.05G156400, Manes.01G231600, Manes.17G114100, Manes.16G055200, Manes.05G137200,
Manes.16G023300, Manes.05G048200, Manes.08G129800, Manes.15G147300, Manes.04G090800, Manes.03G191500, Manes.07G129700, Manes.03G138300, Manes.02G041700, Manes.15G177200, Manes.05G139600, Manes.06G019400, Manes.03G172700, Manes.01G198000, Manes.06G056300, Manes.03G024000, Manes.10G146000, Manes.02G052500, Manes.11G029200, Manes.08G060200, Manes.04G103800, Manes.08G102600, Manes.12G023000, Manes.14G047900, Manes.05G170900,
Manes.17G049400, Manes.06G130300, Manes.10G019400, Manes.05G050600, Manes.08G051300, Manes.06G056600, Manes.12G016800, Manes.01G104700, Manes.18G082400, Manes.14G153700, Manes.01G121000, Manes.10G127600, Manes.14G114100, Manes.15G188400, Manes.03G129100, Manes.10G031200, Manes.05G040000, Manes.13G035000, Manes.01G061000, Manes.12G034800, Manes.14G125900, Manes.16G069100, Manes.14G148300, Manes.07G134800, Manes.03G021400,
Manes.14G171400, Manes.04G118400, Manes.06G167000, Manes.16G095000, Manes.01G044000, Manes.15G171200, Manes.18G067700, Manes.17G100900, Manes.17G060400, Manes.02G060200, Manes.14G052600, Manes.13G054300, Manes.11G026800, Manes.17G034900, Manes.09G144100, Manes.10G036000, Manes.05G088900, Manes.03G173800, Manes.12G070100, Manes.01G205600, Manes.14G100600, Manes.17G009000, Manes.02G125100, Manes.05G171100, Manes.15G013000,
Manes.03G008900, Manes.08G147800, Manes.01G106600, Manes.01G172700, Manes.06G043200, Manes.02G136800, Manes.07G063600, Manes.01G242000, Manes.09G179800, Manes.01G041500, Manes.02G109500, Manes.14G134300, Manes.09G048500, Manes.09G109300, Manes.03G030300, Manes.08G137400, Manes.16G042000, Manes.01G127600, Manes.09G048300, Manes.12G155600, Manes.07G081900, Manes.01G058900, Manes.16G067700, Manes.14G013400, Manes.01G107600,
Manes.13G139100, Manes.16G110400, Manes.03G056900, Manes.02G038400, Manes.13G150600, Manes.18G094500, Manes.15G033500, Manes.11G127600, Manes.05G012900, Manes.17G105600, Manes.02G036200, Manes.11G021300, Manes.10G050300, Manes.18G096300, Manes.01G100200, Manes.16G052100, Manes.05G191200, Manes.05G205100, Manes.11G032800, Manes.15G004500, Manes.17G119500, Manes.08G090800, Manes.01G263600, Manes.02G176200, Manes.07G053500,
Manes.05G048400, Manes.15G108400, Manes.16G061600, Manes.03G154400, Manes.06G028500, Manes.08G169600, Manes.11G002200, Manes.S069200, Manes.09G151200, Manes.06G032200, Manes.03G040200, Manes.15G013600, Manes.05G080300, Manes.17G083200, Manes.17G078400, Manes.S074500, Manes.13G081100, Manes.01G157700, Manes.07G132000, Manes.05G058800, Manes.04G129900, Manes.17G031500, Manes.08G099800, Manes.08G131000, Manes.05G122500,
Manes.02G160900, Manes.06G089800, Manes.05G087800, Manes.01G166100, Manes.01G052100, Manes.05G004700, Manes.02G081100, Manes.09G024900, Manes.12G087800, Manes.13G089400, Manes.16G069300, Manes.08G144100, Manes.12G079700, Manes.15G025700, Manes.07G061700, Manes.16G042800, Manes.14G021400, Manes.08G171600, Manes.14G097100, Manes.12G155400, Manes.01G178100, Manes.15G028600, Manes.01G122400, Manes.07G087700, Manes.S101700,
Manes.17G045100, Manes.01G035100, Manes.14G141900, Manes.13G065800, Manes.15G117600, Manes.05G026600, Manes.02G225400, Manes.01G100500, Manes.17G062700, Manes.02G159600, Manes.06G065000, Manes.17G030700, Manes.08G151200, Manes.09G181000, Manes.17G020700, Manes.03G070400, Manes.05G193600, Manes.05G116900, Manes.11G161500, Manes.04G058000, Manes.16G116100, Manes.12G023600, Manes.S044500, Manes.01G100300, Manes.05G039100,
Manes.07G011600, Manes.04G024000, Manes.06G001800, Manes.09G151100, Manes.14G070000, Manes.11G085500, Manes.02G091000, Manes.03G105000, Manes.06G159400, Manes.01G201700, Manes.11G086000, Manes.02G143500, Manes.01G076300, Manes.10G065500, Manes.11G037800, Manes.12G071400, Manes.05G066300, Manes.11G130800, Manes.02G177800, Manes.05G029500, Manes.16G074300, Manes.06G163800, Manes.16G123200, Manes.03G119800, Manes.05G048000,
Manes.09G098200, Manes.06G147800, Manes.07G076800, Manes.06G128600, Manes.05G063500, Manes.12G090400, Manes.14G019800, Manes.08G060700, Manes.05G053900, Manes.15G172800, Manes.02G158900, Manes.13G043500, Manes.05G145000, Manes.09G139200, Manes.02G049600, Manes.14G138600, Manes.03G181900, Manes.05G048700, Manes.09G189100, Manes.08G037900, Manes.01G065200, Manes.04G062500, Manes.18G103000, Manes.14G076000, Manes.10G021000,
Manes.11G036100, Manes.12G121100, Manes.03G186300, Manes.14G168600, Manes.18G049100, Manes.17G096200, Manes.05G198100, Manes.03G161900, Manes.14G048000, Manes.06G138900, Manes.08G070900, Manes.08G008400, Manes.10G099200, Manes.08G130300, Manes.10G024900, Manes.11G034600, Manes.05G187100, Manes.11G068600, Manes.03G164700, Manes.02G052300, Manes.14G122700, Manes.05G024700, Manes.01G131000, Manes.16G036300, Manes.05G016300,
Manes.02G155100, Manes.10G001900, Manes.11G058800, Manes.18G021600, Manes.01G195000, Manes.15G141700, Manes.15G037100, Manes.03G101300, Manes.02G181100, Manes.01G017500, Manes.13G085300, Manes.10G146500, Manes.11G081000, Manes.06G106500, Manes.08G002400, Manes.09G106500, Manes.14G101300, Manes.01G234200, Manes.08G142700, Manes.06G096100, Manes.10G150400, Manes.14G128800, Manes.01G173200, Manes.18G013800, Manes.13G080100,
Manes.10G058300, Manes.12G126300, Manes.S049200, Manes.16G108600, Manes.16G072700, Manes.18G046200, Manes.12G051000, Manes.02G008000, Manes.15G165000, Manes.08G080800, Manes.18G086500, Manes.16G137300, Manes.12G051100, Manes.15G026600, Manes.01G013800, Manes.14G046200, Manes.10G124800, Manes.01G251400, Manes.09G006100, Manes.03G211100, Manes.11G130100, Manes.13G045100, Manes.14G051200, Manes.01G187400, Manes.02G111000,
Manes.05G155400, Manes.S069300, Manes.01G146500, Manes.15G043900, Manes.01G030700, Manes.12G075600, Manes.03G185600, Manes.18G144600, Manes.01G240400, Manes.08G168400, Manes.15G120100, Manes.05G084200, Manes.14G004600, Manes.11G090400, Manes.18G089700, Manes.08G049000, Manes.18G099800, Manes.04G098600, Manes.02G091100, Manes.06G008200, Manes.02G194200, Manes.13G034700, Manes.01G207600, Manes.13G144800, Manes.15G027900,
Manes.03G106600, Manes.01G187900, Manes.01G147400, Manes.01G170700, Manes.17G098500, Manes.17G116800, Manes.16G033500, Manes.12G048300, Manes.03G187700, Manes.15G030200, Manes.18G018400, Manes.05G002300, Manes.01G272700, Manes.14G023800, Manes.01G226700, Manes.18G142500, Manes.12G048000, Manes.12G035200, Manes.06G013100, Manes.07G084700, Manes.10G057400, Manes.06G061800, Manes.17G092400, Manes.02G142500, Manes.03G121500,
Manes.04G000800, Manes.16G029200, Manes.09G051500, Manes.18G056900, Manes.14G154900, Manes.09G177500, Manes.03G077600, Manes.07G099600, Manes.05G084900, Manes.16G115900, Manes.06G043800, Manes.16G038100, Manes.01G012400, Manes.S009700, Manes.10G070200, Manes.12G130600, Manes.14G147700, Manes.18G049600, Manes.14G046300, Manes.06G126700, Manes.08G006800, Manes.12G076800, Manes.10G034300, Manes.12G083100, Manes.11G158800,
Manes.S018900, Manes.13G067200, Manes.17G068500, Manes.13G141200, Manes.16G091700, Manes.01G008800, Manes.12G006900, Manes.05G030000, Manes.15G169200, Manes.14G045600, Manes.02G166000, Manes.11G055600, Manes.01G012000, Manes.02G069900, Manes.02G179400, Manes.06G069300, Manes.11G128700, Manes.17G010400, Manes.09G161600, Manes.03G112600, Manes.10G120200, Manes.02G162300, Manes.01G181800, Manes.12G047700, Manes.08G109600,
Manes.10G080600, Manes.15G016800, Manes.02G046100, Manes.13G085700, Manes.17G106600, Manes.16G078100, Manes.14G154600, Manes.02G111800, Manes.07G122800, Manes.09G144800, Manes.06G060000, Manes.S048300, Manes.10G132800, Manes.13G025600, Manes.08G061000, Manes.09G134400, Manes.16G017900, Manes.02G104800, Manes.04G146100, Manes.08G020200, Manes.14G009200, Manes.02G119400, Manes.05G203200, Manes.05G039800, Manes.07G076300,
Manes.09G044200, Manes.05G105000, Manes.03G072100, Manes.01G169400, Manes.03G030800, Manes.13G008600, Manes.02G035700, Manes.06G173600, Manes.06G123000, Manes.01G022100, Manes.07G116200, Manes.09G113700, Manes.17G009500, Manes.06G040900, Manes.03G172600, Manes.02G140000, Manes.03G041000, Manes.13G043600, Manes.14G025300, Manes.07G031000, Manes.05G018300, Manes.16G038700, Manes.07G099800, Manes.05G098900, Manes.10G010500,
Manes.14G062800, Manes.12G116000, Manes.12G106400, Manes.08G156800, Manes.16G000100, Manes.13G044600, Manes.02G159800, Manes.08G122900, Manes.07G059300, Manes.13G091700, Manes.18G091300, Manes.15G005600, Manes.15G040700, Manes.08G144600, Manes.11G047700, Manes.09G031700, Manes.05G198300, Manes.11G153000, Manes.05G192200, Manes.02G155300, Manes.13G037800, Manes.07G135400, Manes.15G046100, Manes.10G054500, Manes.03G107100,
Manes.08G000900, Manes.13G143700, Manes.13G095100, Manes.13G097300, Manes.06G031700, Manes.05G016100, Manes.15G080300, Manes.03G153100, Manes.03G208500, Manes.01G158500, Manes.16G045700, Manes.12G129800, Manes.S086900, Manes.08G149600, Manes.13G075700, Manes.14G002400, Manes.05G094200, Manes.11G110400, Manes.01G168600, Manes.09G166400, Manes.10G030300, Manes.14G111200, Manes.14G005100, Manes.04G135800, Manes.01G268100,
Manes.10G022600, Manes.03G005800, Manes.17G098700, Manes.12G135900, Manes.09G145600, Manes.06G151400, Manes.08G171500, Manes.05G044600, Manes.18G075200, Manes.11G037000, Manes.03G040800, Manes.05G189100, Manes.15G158400, Manes.16G026800, Manes.12G091500, Manes.01G023700, Manes.09G141900, Manes.02G143900, Manes.10G079800, Manes.18G027500, Manes.01G273700, Manes.11G158600, Manes.02G036700, Manes.18G000100, Manes.10G056000,
Manes.05G098700, Manes.07G140700, Manes.05G101800, Manes.08G057300, Manes.01G051000, Manes.08G018300, Manes.17G114200, Manes.02G005300, Manes.12G047900, Manes.15G135700, Manes.15G139200, Manes.02G000100, Manes.13G086700, Manes.15G159800, Manes.09G139000, Manes.09G103700, Manes.12G087500, Manes.04G063200, Manes.01G100700, Manes.10G123000, Manes.07G122100, Manes.16G026300, Manes.01G038600, Manes.14G054200, Manes.09G141000,
Manes.14G024500, Manes.18G100200, Manes.12G113300, Manes.01G169100, Manes.S010100, Manes.13G042800, Manes.03G137200, Manes.15G156300, Manes.06G027700, Manes.05G039400, Manes.09G117100, Manes.13G030700, Manes.S011300, Manes.04G128300, Manes.12G004200, Manes.06G164800, Manes.15G069200, Manes.04G040400, Manes.16G075300, Manes.12G049600, Manes.09G039800, Manes.11G113500, Manes.03G158300, Manes.04G008200, Manes.12G137400,
Manes.11G147500, Manes.01G273900, Manes.S035500, Manes.09G095700, Manes.18G101300, Manes.12G144100, Manes.03G049500, Manes.16G059900, Manes.08G051200, Manes.12G115900, Manes.05G043300, Manes.12G000100, Manes.11G078600, Manes.11G035600, Manes.05G107500, Manes.03G148700, Manes.17G015900, Manes.18G061000, Manes.08G062600, Manes.04G124600, Manes.03G081800, Manes.16G057100, Manes.06G027300, Manes.02G081500, Manes.03G074600,
Manes.02G005200, Manes.10G041100, Manes.10G135400, Manes.17G012300, Manes.02G092700, Manes.12G046500, Manes.10G123800, Manes.02G027000, Manes.01G087500, Manes.09G005500, Manes.14G094000, Manes.02G045800, Manes.08G029200, Manes.02G139200, Manes.13G093000, Manes.01G089800, Manes.11G085900, Manes.03G055300, Manes.13G085200, Manes.12G130900, Manes.03G011400, Manes.04G150700, Manes.15G068800, Manes.08G031200, Manes.11G033200,
Manes.17G044600, Manes.10G139200, Manes.12G100800, Manes.17G108900, Manes.18G141500, Manes.06G117500, Manes.01G187700, Manes.15G015100, Manes.14G009300, Manes.02G205000, Manes.01G211200, Manes.18G047500, Manes.01G265400, Manes.16G006800, Manes.03G189100, Manes.17G090100, Manes.07G058500, Manes.16G049800, Manes.04G060700, Manes.08G162500, Manes.05G153200, Manes.08G129700, Manes.13G002200, Manes.05G170800, Manes.05G149400,
Manes.11G160700, Manes.12G018400, Manes.04G135000, Manes.12G036200, Manes.09G020300, Manes.09G008400, Manes.08G137200, Manes.01G060300, Manes.02G182700, Manes.11G145900, Manes.16G040100, Manes.01G143800, Manes.09G168000, Manes.05G043800, Manes.01G183300, Manes.S028000, Manes.03G019800, Manes.06G121400, Manes.12G117900, Manes.14G063700, Manes.13G078700, Manes.06G077000, Manes.S081100, Manes.04G133700, Manes.14G021300,
Manes.17G049300, Manes.S048200, Manes.18G001800, Manes.17G112800, Manes.15G122900, Manes.12G096700, Manes.17G042600, Manes.11G165300, Manes.03G055700, Manes.12G127800, Manes.07G080900, Manes.05G108900, Manes.16G125900, Manes.15G081400, Manes.18G050100, Manes.15G025800, Manes.06G115300, Manes.11G153600, Manes.08G157800, Manes.03G019900, Manes.09G018500, Manes.S092000, Manes.01G258800, Manes.09G001600, Manes.05G140600,
Manes.14G026300, Manes.07G086200, Manes.09G048700, Manes.09G167500, Manes.15G066800, Manes.13G102300, Manes.14G045700, Manes.17G108200, Manes.12G124700, Manes.08G074600, Manes.05G042300, Manes.05G115000, Manes.01G205700, Manes.16G071600, Manes.16G114800, Manes.12G121400, Manes.10G045900, Manes.15G058400, Manes.06G137500, Manes.12G016000, Manes.14G093800, Manes.16G108200, Manes.08G130900, Manes.15G002200, Manes.08G063400,
Manes.01G204900, Manes.18G044500, Manes.05G208100, Manes.05G040400, Manes.08G006600, Manes.02G136400, Manes.04G008800, Manes.16G115600, Manes.01G255300, Manes.17G042100, Manes.18G073900, Manes.10G053800, Manes.09G169000, Manes.11G055700, Manes.16G041400, Manes.08G086100, Manes.13G060300, Manes.17G094500, Manes.08G004800, Manes.07G101200, Manes.05G119600, Manes.06G155300, Manes.15G017000, Manes.13G148900, Manes.01G033300,
Manes.04G162400, Manes.16G110200, Manes.13G119100, Manes.04G086100, Manes.05G013500, Manes.18G017300, Manes.15G116500, Manes.S075600, Manes.14G018300, Manes.13G032800, Manes.14G153500, Manes.05G148900, Manes.04G029400, Manes.02G086800, Manes.15G154100, Manes.12G046800, Manes.17G055900, Manes.04G040700, Manes.15G085300, Manes.08G156900, Manes.03G000600, Manes.01G076400, Manes.10G070000, Manes.11G106400, Manes.04G131000,
Manes.18G037700, Manes.12G141200, Manes.01G242200, Manes.06G120600, Manes.17G075800, Manes.08G143000, Manes.01G011400, Manes.08G056800, Manes.02G194100, Manes.02G133800, Manes.02G198300, Manes.01G055400, Manes.09G121700, Manes.06G016900, Manes.02G149700, Manes.18G040600, Manes.09G152700, Manes.18G043200, Manes.01G080100, Manes.05G035300, Manes.02G121000, Manes.01G080900, Manes.05G003100, Manes.05G131800, Manes.01G112100,
Manes.17G012200, Manes.04G032700, Manes.13G148700, Manes.07G024600, Manes.08G044000, Manes.04G074900, Manes.15G127800, Manes.12G044400, Manes.16G116600, Manes.03G135500, Manes.03G200800
